Organism: Sphingomonas sanxanigenens DSM 19645 = NX02. Proteins placed by automatic annotation (unreviewed entries).

Member: aldose 1-epimerase (EC 5.1.3.3). Genes: NX02_12690 (W0AAV4)
  alpha-D-glucose = beta-D-glucose [RHEA:10264]

Pathway: hexose metabolism (carbohydrate metabolism) in Sphingomonas sanxanigenens DSM 19645 = NX02.
